TRNA-queuosine biosynthesis in Tumebacillus algifaecis

Class: tRNA modification. Proteins placed by automatic annotation (unreviewed entries).

Member: preQ1 synthase (EC 1.7.1.13). Genes: queF (CIG75_16235, A0A223D4Q9)
  7-aminomethyl-7-carbaguanine + 2 NADP(+) = 7-cyano-7-carbaguanine + 2 NADPH + 3 H(+) [RHEA:13409]
Member: tRNA-guanosine(34) preQ1 transglycosylase (EC 2.4.2.29). Genes: tgt (CIG75_06350, A0A223CZW6)
  7-aminomethyl-7-carbaguanine + guanosine(34) in tRNA = 7-aminomethyl-7-carbaguanosine(34) in tRNA + guanine [RHEA:24104]
Member: S-adenosylmethionine:tRNA ribosyltransferase-isomerase (EC 2.4.99.17). Genes: queA (CIG75_06345, A0A223CZE9)
  7-aminomethyl-7-carbaguanosine(34) in tRNA + S-adenosyl-L-methionine = epoxyqueuosine(34) in tRNA + adenine + L-methionine + 2 H(+) [RHEA:32155]
